Tyrosine metabolism - Shewanella chilikensis
KEGG pathway schk00350
Organism: Shewanella chilikensis (Prokaryotes > Bacteria > other Gammaproteobacteria > Shewanella)
Genes are placed on KEGG's reference pathway by orthology. The organism may not use every step.
Class: Metabolism > Amino acid metabolism

Tyrosine degradation, tyrosine => homogentisate (module M00044, partly present):
1) L-Tyrosine <=> 3-(4-Hydroxyphenyl)pyruvate. L-Tyrosine + 2-Oxoglutarate <=> 3-(4-Hydroxyphenyl)pyruvate + L-Glutamate (R00734, EC 2.6.1.1, 2.6.1.9). Catalysed by aspartate aminotransferase: GII14_10665, GII14_11635; histidinol-phosphate aminotransferase: GII14_12105, GII14_16495.
2) 3-(4-Hydroxyphenyl)pyruvate => Homogentisate. 3-(4-Hydroxyphenyl)pyruvate + Oxygen <=> Homogentisate + CO2 (R02521, EC 1.13.11.27). Catalysed by 4-hydroxyphenylpyruvate dioxygenase: hppD (GII14_09880).
3) Homogentisate => 4-Maleylacetoacetate. Homogentisate + Oxygen <=> 4-Maleylacetoacetate (R02519, EC 1.13.11.5). Catalysed by homogentisate 1,2-dioxygenase: GII14_09885.
4) 4-Maleylacetoacetate <=> 4-Fumarylacetoacetate (R03181, EC 5.2.1.2). Catalysed by maleylacetoacetate isomerase: maiA (GII14_14795).
5) 4-Fumarylacetoacetate => Acetoacetate + Fumarate. Acetoacetate + Fumarate <=> 4-Fumarylacetoacetate + H2O (R01364, EC 3.7.1.2). Catalysed by fumarylacetoacetate (FAA) hydrolase: GII14_14800.

Further reactions:
5-Carboxymethyl-2-hydroxymuconate <=> 5-Carboxy-2-oxohept-3-enedioate (R04379, EC 5.3.3.10). Catalysed by 5-carboxymethyl-2-hydroxymuconate isomerase: GII14_12650.
Succinate semialdehyde => Succinate. Succinate semialdehyde + NAD+ + H2O <=> Succinate + NADH + H+ (R00713, EC 1.2.1.16). Catalysed by succinate-semialdehyde dehydrogenase / glutarate-semialdehyde dehydrogenase: GII14_05995, GII14_15250, gabD (GII14_16520).
Succinate semialdehyde => Succinate. Succinate semialdehyde + NADP+ + H2O <=> Succinate + NADPH + H+ (R00714, EC 1.2.1.16, 1.2.1.79). Catalysed by succinate-semialdehyde dehydrogenase / glutarate-semialdehyde dehydrogenase: GII14_05995, GII14_15250, gabD.
3,4-Dihydroxyphenylethyleneglycol <=> 3,4-Dihydroxymandelaldehyde. 3,4-Dihydroxyphenylethyleneglycol + NAD+ <=> 3,4-Dihydroxymandelaldehyde + NADH + H+ (R04880, EC 1.1.1.1). Catalysed by S-(hydroxymethyl)glutathione dehydrogenase / alcohol dehydrogenase: GII14_09575; acetaldehyde dehydrogenase / alcohol dehydrogenase: adhE (GII14_11765); alcohol dehydrogenase: yiaY (GII14_15650).
